Lipid IV(A) biosynthesis in Pyruvatibacter mobilis

Class: Glycolipid biosynthesis. Proteins placed by automatic annotation (unreviewed entries).

Sub-pathway: lipid IV(A) from (3R)-3-hydroxytetradecanoyl-[acyl-carrier-protein] and UDP-N-acetyl-alpha-D-glucosamine
Step 1 of 6: acyl-[acyl-carrier-protein]--UDP-N-acetylglucosamine O-acyltransferase (EC 2.3.1.129). Genes: lpxA (GTQ45_07940, A0A845QCD0)
  a (3R)-hydroxyacyl-[ACP] + UDP-N-acetyl-alpha-D-glucosamine = a UDP-3-O-[(3R)-3-hydroxyacyl]-N-acetyl-alpha-D-glucosamine + holo-[ACP] [RHEA:67812]
Step 2 of 6: UDP-3-O-acyl-N-acetylglucosamine deacetylase (EC 3.5.1.108). Genes: lpxC (GTQ45_12785, A0A845QEI8)
  a UDP-3-O-[(3R)-3-hydroxyacyl]-N-acetyl-alpha-D-glucosamine + H2O = a UDP-3-O-[(3R)-3-hydroxyacyl]-alpha-D-glucosamine + acetate [RHEA:67816]
Step 6 of 6: tetraacyldisaccharide 4'-kinase (EC 2.7.1.130). Genes: lpxK (GTQ45_11090, A0A845QDA1)
  a lipid A disaccharide + ATP = a lipid IVA + ADP + H(+) [RHEA:67840]
